# Biotin metabolism - Shewanella khirikhana
KEGG pathway skh00780
Organism: Shewanella khirikhana (Prokaryotes > Bacteria > other Gammaproteobacteria > Shewanella)
Projected from a reference pathway through KEGG orthologs, so not all of it need apply to this organism.
Class: Metabolism > Metabolism of cofactors and vitamins

## Biotin biosynthesis, pimeloyl-ACP/CoA => biotin (module M00123, complete in this genome)
Step 1: Pimeloyl-[acyl-carrier protein] => 8-Amino-7-oxononanoate. Pimeloyl-[acyl-carrier protein] + L-Alanine <=> 8-Amino-7-oxononanoate + Acyl-carrier protein + CO2 (R10124, EC 2.3.1.47). Catalysed by 8-amino-7-oxononanoate synthase: bioF (STH12_01073).
Step 2: New starting compound: Pimeloyl-CoA => 8-Amino-7-oxononanoate. Pimeloyl-CoA + L-Alanine <=> 8-Amino-7-oxononanoate + CoA + CO2 (R03210, EC 2.3.1.47). Catalysed by 8-amino-7-oxononanoate synthase: bioF.
Step 3: 8-Amino-7-oxononanoate => 7,8-Diaminononanoate. S-Adenosyl-L-methionine + 8-Amino-7-oxononanoate <=> S-Adenosyl-4-methylthio-2-oxobutanoate + 7,8-Diaminononanoate (R03231, EC 2.6.1.62). Catalysed by adenosylmethionine---8-amino-7-oxononanoate aminotransferase: bioA (STH12_01071).
Step 4: 7,8-Diaminononanoate => Dethiobiotin. ATP + 7,8-Diaminononanoate + CO2 <=> ADP + Orthophosphate + Dethiobiotin (R03182, EC 6.3.3.3). Catalysed by dethiobiotin synthetase: bioD1 (STH12_01075).
Step 5: Dethiobiotin => Biotin. Dethiobiotin + Sulfur donor + 2 S-Adenosyl-L-methionine + 2 e- + 2 H+ <=> Biotin + 2 L-Methionine + 2 5'-Deoxyadenosine (R01078, EC 2.8.1.6). Catalysed by biotin synthase: bioB (STH12_01072).

## Pimeloyl-ACP biosynthesis, BioC-BioH pathway, malonyl-ACP => pimeloyl-ACP (module M00572, partly present)
Step 1: Malonyl-[acyl-carrier protein] => Malonyl-[acp] methyl ester. S-Adenosyl-L-methionine + Malonyl-[acyl-carrier protein] <=> S-Adenosyl-L-homocysteine + Malonyl-[acp] methyl ester (R09543, EC 2.1.1.197). Catalysed by malonyl-CoA O-methyltransferase: bioC_2 (STH12_01074).
Step 2: Malonyl-[acp] methyl ester => 3-Ketoglutaryl-[acp] methyl ester. Malonyl-[acp] methyl ester + Malonyl-[acyl-carrier protein] <=> 3-Ketoglutaryl-[acp] methyl ester + CO2 + Acyl-carrier protein (R10115, EC 2.3.1.179, 2.3.1.41). Catalysed by 3-oxoacyl-[acyl-carrier-protein] synthase I: fabB (STH12_01890), fabF_2 (STH12_03326); 3-oxoacyl-[acyl-carrier-protein] synthase II: fabF_1 (STH12_01667), fabF_3 (STH12_03329).
Step 3: 3-Ketoglutaryl-[acp] methyl ester => 3-Hydroxyglutaryl-[acp] methyl ester. 3-Ketoglutaryl-[acp] methyl ester + NADPH + H+ <=> 3-Hydroxyglutaryl-[acp] methyl ester + NADP+ (R10116, EC 1.1.1.100). Catalysed by 3-oxoacyl-[acyl-carrier protein] reductase: fabG_1 (STH12_00953), fabG_2 (STH12_01669), fabG_3 (STH12_02102), fabG_4 (STH12_03328).
Step 4: 3-Hydroxyglutaryl-[acp] methyl ester => Enoylglutaryl-[acp] methyl ester. 3-Hydroxyglutaryl-[acp] methyl ester <=> Enoylglutaryl-[acp] methyl ester + H2O (R10117, EC 4.2.1.59). Catalysed by 3-hydroxyacyl-[acyl-carrier-protein] dehydratase: fabZ (STH12_00705).
Step 5: Enoylglutaryl-[acp] methyl ester => Glutaryl-[acp] methyl ester. Reaction R10118. No gene is listed for this step.
Step 6: Glutaryl-[acp] methyl ester => 3-Ketopimeloyl-[acp] methyl ester. Glutaryl-[acp] methyl ester + Malonyl-[acyl-carrier protein] <=> 3-Ketopimeloyl-[acp] methyl ester + CO2 + Acyl-carrier protein (R10119, EC 2.3.1.179, 2.3.1.41). Catalysed by 3-oxoacyl-[acyl-carrier-protein] synthase I: fabB, fabF_2; 3-oxoacyl-[acyl-carrier-protein] synthase II: fabF_1, fabF_3.
Step 7: 3-Ketopimeloyl-[acp] methyl ester => 3-Hydroxypimeloyl-[acp] methyl ester. 3-Ketopimeloyl-[acp] methyl ester + NADPH + H+ <=> 3-Hydroxypimeloyl-[acp] methyl ester + NADP+ (R10120, EC 1.1.1.100). Catalysed by 3-oxoacyl-[acyl-carrier protein] reductase: fabG_1, fabG_2, fabG_3, fabG_4.
Step 8: 3-Hydroxypimeloyl-[acp] methyl ester => Enoylpimeloyl-[acp] methyl ester. 3-Hydroxypimeloyl-[acp] methyl ester <=> Enoylpimeloyl-[acp] methyl ester + H2O (R10121, EC 4.2.1.59). Catalysed by 3-hydroxyacyl-[acyl-carrier-protein] dehydratase: fabZ.
Step 9: Enoylpimeloyl-[acp] methyl ester => Pimeloyl-[acyl-carrier protein] methyl ester. Reaction R10122. No gene is listed for this step.
Step 10: Pimeloyl-[acyl-carrier protein] methyl ester => Pimeloyl-[acyl-carrier protein]. Pimeloyl-[acyl-carrier protein] methyl ester + H2O <=> Pimeloyl-[acyl-carrier protein] + Methanol (R09725, EC 3.1.1.85). Catalysed by pimeloyl-[acyl-carrier protein] methyl ester esterase: bioH (STH12_03449).

## Further reactions
  8-Amino-7-(carboxyamino)nonanoate => Dethiobiotin. 8-Amino-7-(carboxyamino)nonanoate + ATP <=> Dethiobiotin + ADP + Orthophosphate (R12934, EC 6.3.3.3). Catalysed by dethiobiotin synthetase: bioD1.
  Biotin => Biotinyl-5'-AMP. ATP + Biotin <=> Diphosphate + Biotinyl-5'-AMP (R01074, EC 6.3.4.15). Catalysed by BirA family transcriptional regulator, biotin operon repressor / biotin---[acetyl-CoA-carboxylase] ligase: birA (STH12_03892).
  Biotinyl-5'-AMP => Holo-[carboxylase]. Biotinyl-5'-AMP + Apo-[carboxylase] <=> AMP + Holo-[carboxylase] (R05145, EC 6.3.4.15). Catalysed by BirA family transcriptional regulator, biotin operon repressor / biotin---[acetyl-CoA-carboxylase] ligase: birA.

## Modules complete in this genome
  Biotin biosynthesis, pimeloyl-ACP/CoA => biotin (M00123)
